Organism: Lawsonibacter asaccharolyticus OA10, genome GCF_022453915.1 (Clostridia); 4 of 13 orthologous groups of one pathway present.

- PanE, Ketopantoate reductase (COG1893; EC 1.1.1.169): L9O85_RS05400 (WP_301579793.1, 342 aa), L9O85_RS05765 (WP_301579845.1, 308 aa)
- CoaBC, Phosphopantothenoylcysteine synthetase (COG0452; EC 4.1.1.36;EC 6.3.2.5): L9O85_RS05040 (WP_301579768.1, 398 aa)
- CoaD, Phosphopantetheine adenylyltransferase (COG0669; EC 2.7.7.3): L9O85_RS10955 (WP_050623743.1, 166 aa)
- CoaE, Dephospho-CoA kinase (COG0237; EC 2.7.1.24): L9O85_RS06605 (WP_301579976.1, 206 aa)
Not found in this genome: PanB (COG0413), PanD (COG0853), GadA (COG0076), PanC (COG0414), aPPS (COG1701), CoaA (COG1072), PanK (COG5146), PoK (COG1829), CAB4 (COG1019)

Pathway or system: Pantothenate/CoA biosynthesis.
